EMBL GEMs Pseudomonas citronellolis SJTE 3: Nitrogen metabolism
Organism: Pseudomonas citronellolis SJTE 3
11 reactions and 13 genes.
The model file names no subsystems; reactions are grouped by the subsystem or pathway that their identifiers have in BiGG, VMH, KEGG or MetaCyc, so a group may be only a fragment of its pathway.

- Agmatine + H2O → H+ + Ammonium + N-Carbamoylputrescine in the cytosol. Agmatine deaminase (EC 3.5.3.12), no gene assigned.
- 2 H+ + 2 H2O + N-Carbamoylputrescine → Bicarbonate + Ammonium + Putrescine in the cytosol. N-carbamoylputrescine amidohydrolase, encoded by WP_064582448.1.
- Allantoin + H2O → Allantoate + H+ in the cytosol. Allantoinase (EC 3.5.2.5), encoded by allB or WP_064582628.1.
- ATP + CO2 + Ammonium ⇌ ADP + Carbamoyl phosphate + 2 H+ in the cytosol. Carbamate kinase (EC 2.7.2.2), encoded by WP_064584805.1.
- CO2 + 5,10-Methylenetetrahydrofolate + NADH + Ammonium → Glycine + NAD+ + 5,6,7,8-Tetrahydrofolate in the cytosol. GLYCL 2 (EC 2.1.2.10), encoded by WP_009622542.1 or WP_064581728.1 or WP_064583987.1.
- CO2 + H2O ⇌ Carbonic acid in the cytosol. Carboxylic acid dissociation, encoded by WP_043269908.1 or WP_064581589.1.
- NADH + 2 Nitric oxide + 2 O2 → H+ + NAD+ + 2 Nitrate in the cytosol. Nitric oxide dioxygenase (EC 1.14.12.17), encoded by WP_064582688.1.
- 2 H+ + Nitrate + 2 Reduced ferredoxin → H2O + Nitrite + 2 Oxidized ferredoxin in the cytosol. Ferredoxin-nitrate reductase (EC 1.7.7.2), encoded by WP_064582698.1.
- NADPH + 2 Nitric oxide + 2 O2 → H+ + NADP+ + 2 Nitrate in the cytosol. Nitric oxide dioxygenase (EC 1.14.12.17), encoded by WP_064582688.1.
- Menaquinol 8 [cytosol] + 2 Nitric oxide [periplasm] → Menaquinone 8 [cytosol] + H2O [periplasm] + Nitrous oxide [periplasm]. Nitric Oxide reductase (cytochrome b) periplasmic, encoded by WP_064583045.1.
- 2 H+ + H2O + (-)-Ureidoglycolate → CO2 + Glyoxylate + 2 Ammonium in the cytosol. Ureidoglycolate hydrolase (EC 3.5.3.19), encoded by PcP3B5_RS19295.

Genes: allB, WP_064582628.1, WP_064584805.1, WP_064582448.1, WP_009622542.1, WP_064581728.1, WP_064583987.1, WP_043269908.1, WP_064581589.1, WP_064582698.1, WP_064582688.1, WP_064583045.1, PcP3B5_RS19295